2508289.5 (emmamglass/ProbioticsAndWomensHealth): Steroid hormone biosynthesis
Organism: Pandoraea commovens
11 reactions and 3 genes.
The model file names no subsystems; reactions are grouped by the subsystem or pathway that their identifiers have in BiGG, VMH, KEGG or MetaCyc, so a group may be only a fragment of its pathway.
Gene identifiers with a prefix, such as lla:L176238, appear to be sequence matches in KEGG and can belong to other species.

- 5alpha-Pregnane-3,20-dione + NADP <=> Progesterone + NADPH + H+ in the cytosol. 5alpha-pregnane-3,20-dione:NADP+ 5-oxidoreductase (EC 1.3.1.22, 1.3.1.30), encoded by lla:L176238.
- Pregnenolone + NAD <=> NADH + H+ + Progesterone in the cytosol. Pregnenolone:NAD+ 3-oxidoreductase (EC 1.1.1.145, 5.3.3.1), encoded by dia:Dtpsy_2390.
- Estrone 3-sulfate + H2O => Estrone + Sulfate + H+ in the cytosol. Estrone 3-sulfate sulfohydrolase (EC 3.1.6.1, 3.1.6.2), encoded by vir:X953_15095.
- Cortodoxone + NADH + H+ <=> 17alpha,21-Dihydroxypregnenolone + NAD in the cytosol. 11-Deoxycortisol delta5-delat4-isomerase (EC 1.1.1.145, 5.3.3.1), encoded by dia:Dtpsy_2390.
- DHA + NAD <=> Androstenedione + NADH + H+ in the cytosol. 3Beta-Hydroxyandrost-5-En-17-One:Nad+ 3-Oxidoreductase/Delta5-Delta-4 Isomerase (EC 1.1.1.145, 5.3.3.1), encoded by dia:Dtpsy_2390.
- Testosterone + NADH + H+ <=> Androstenediol + NAD in the cytosol. Testosterone delta5-delat4-isomerase (EC 1.1.1.145, 5.3.3.1), encoded by dia:Dtpsy_2390.
- 4-Androsten-16alpha-ol-3,17-dione + NADH + H+ <=> 16alpha-Hydroxydehydroepiandrosterone + NAD in the cytosol. 16alpha-Hydroxyandrost-4-ene-3,17-dione delta5-delat4-isomerase (EC 1.1.1.145, 5.3.3.1), encoded by dia:Dtpsy_2390.
- Cortisol + NADH + H+ <=> 11beta,17alpha,21-Trihydroxypregnenolone + NAD in the cytosol. Cortisol delta5-delat4-isomerase (EC 1.1.1.145, 5.3.3.1), encoded by dia:Dtpsy_2390.
- 21-Hydroxypregnenolone + NAD <=> DOC + NADH + H+ in the cytosol. 21-Hydroxypregnenolone:NAD+ 3-oxidoreductase (EC 1.1.1.145, 5.3.3.1), encoded by dia:Dtpsy_2390.
- DOC + NADPH + H+ <=> Allopregnane-21-ol-3,20-dione + NADP in the cytosol. 5alpha-Dihydrodeoxycorticosterone:NADP+ 5-oxidoreductase (EC 1.3.1.30), encoded by lla:L176238.
- 17alpha-Hydroxypregnenolone + NAD <=> 17alpha-Hydroxyprogesterone + NADH + H+ in the cytosol. 17alpha-Hydroxypregnenolone:NAD+ 3-oxidoreductase (EC 1.1.1.145, 5.3.3.1), encoded by dia:Dtpsy_2390.